Organism: Physcomitrium patens
Source: MapMan bin assignment (PLAZA 5.0)

Genes assigned to this bin (3):
- LOC112282766 (uncharacterized LOC112282766)
- LOC112284086 (ribokinase)
- Pp3s34_123

MapMan bin: Carbohydrate metabolism > ribose metabolism > ribokinase
Identifier: 3.8.1
Parent bin: Carbohydrate metabolism > ribose metabolism
